# RNA processing > organelle machinery > pre-mRNA splicing > mitochondrial RNA splicing > splicing factor (CFM9)

Organism: Populus trichocarpa
Source: MapMan bin assignment (PLAZA 5.0)

Genes assigned to this bin (1):
- LOC7467646 (CRM-domain containing factor CFM9, mitochondrial)

Identifier: 16.11.4.2.7
Parent bin: RNA processing > organelle machinery > pre-mRNA splicing > mitochondrial RNA splicing
